Streptomycin biosynthesis - Symbiobacterium thermophilum
KEGG pathway sth00521
Organism: Symbiobacterium thermophilum (Prokaryotes > Bacteria > Clostridia > Symbiobacterium)
Genes are placed on KEGG's reference pathway by orthology. The organism may not use every step.
Class: Metabolism > Biosynthesis of other secondary metabolites

dTDP-L-Rha biosynthesis, Glc-1P => dTDP-L-Rha (module M00793, partly present)
1) D-Glucose 1-phosphate => dTDP-glucose. dTTP + D-Glucose 1-phosphate <=> Diphosphate + dTDP-glucose (R02328, EC 2.7.7.24). Catalysed by glucose-1-phosphate thymidylyltransferase: STH777.
2) dTDP-glucose => dTDP-4-oxo-6-deoxy-D-glucose. dTDP-glucose <=> dTDP-4-oxo-6-deoxy-D-glucose + H2O (R06513, EC 4.2.1.46). Catalysed by dTDP-glucose 4,6-dehydratase: STH1369.
3) dTDP-4-oxo-6-deoxy-D-glucose => dTDP-4-dehydro-beta-L-rhamnose. Reaction R06514. No gene is listed for this step.
4) dTDP-4-dehydro-beta-L-rhamnose => dTDP-L-rhamnose. Reaction R02777. No gene is listed for this step.

Further reactions
- D-Glucose 1-phosphate <=> D-Glucose 6-phosphate (R08639, EC 5.4.2.2). Catalysed by phosphoglucomutase: STH2734; phosphomannomutase / phosphoglucomutase: STH1118.
- D-Glucose => D-Glucose 6-phosphate. ATP + D-Glucose <=> ADP + D-Glucose 6-phosphate (R00299, EC 2.7.1.2). Catalysed by glucokinase: STH602.
